Organism: Magnolia biondii
Source: MapMan bin assignment (PLAZA 5.0)

Genes assigned to this bin (1):
- MBI05_g03442_MAGBIO

MapMan bin: RNA processing > RNA surveillance > exosome complex > associated co-factor activities > SUPERKILLER (SKI) regulation complex > RNA helicase component SKI2
Identifier: 16.4.1.2.6.1
Parent bin: RNA processing > RNA surveillance > exosome complex > associated co-factor activities > SUPERKILLER (SKI) regulation complex
